# O-Antigen nucleotide sugar biosynthesis - Burkholderia orbicola
KEGG pathway bcm00541
Organism: Burkholderia orbicola (Prokaryotes > Bacteria > Betaproteobacteria > Burkholderia)
Genes are placed on KEGG's reference pathway by orthology. The organism may not use every step.
Class: Metabolism > Glycan biosynthesis and metabolism

[ADP-LDmanHep biosynthesis, sedoheptulose-7P => ADP-LDmanHep (module M00064, complete in this genome)]
Step 1: Sedoheptulose 7-phosphate <=> D-glycero-beta-D-manno-Heptose 7-phosphate (R05645, EC 5.3.1.28). Catalysed by D-sedoheptulose 7-phosphate isomerase: Bcenmc03_0272.
Step 2: D-glycero-beta-D-manno-Heptose 7-phosphate => D-glycero-beta-D-manno-Heptose 1,7-bisphosphate. ATP + D-glycero-beta-D-manno-Heptose 7-phosphate <=> ADP + D-glycero-beta-D-manno-Heptose 1,7-bisphosphate (R05646, EC 2.7.1.167). Catalysed by D-glycero-beta-D-manno-heptose-7-phosphate kinase: Bcenmc03_1011.
Step 3: D-glycero-beta-D-manno-Heptose 1,7-bisphosphate => D-glycero-beta-D-manno-Heptose 1-phosphate. D-glycero-beta-D-manno-Heptose 1,7-bisphosphate + H2O <=> D-glycero-beta-D-manno-Heptose 1-phosphate + Orthophosphate (R05647, EC 3.1.3.82). Catalysed by D-glycero-D-manno-heptose 1,7-bisphosphate phosphatase: Bcenmc03_2730, Bcenmc03_6035.
Step 4: D-glycero-beta-D-manno-Heptose 1-phosphate => ADP-D-glycero-beta-D-manno-heptose. ATP + D-glycero-beta-D-manno-Heptose 1-phosphate <=> Diphosphate + ADP-D-glycero-beta-D-manno-heptose (R05644, EC 2.7.7.70). Catalysed by D-glycero-beta-D-manno-heptose 1-phosphate adenylyltransferase: Bcenmc03_2922.
Step 5: ADP-D-glycero-beta-D-manno-heptose <=> ADP-L-glycero-beta-D-manno-heptose (R05176, EC 5.1.3.20). Catalysed by ADP-L-glycero-D-manno-heptose 6-epimerase: Bcenmc03_1012.

[CMP-KDO biosynthesis, ribulose-5P => CMP-KDO (module M00063, complete in this genome)]
Step 1: D-Ribulose 5-phosphate <=> D-Arabinose 5-phosphate. D-Arabinose 5-phosphate <=> D-Ribulose 5-phosphate (R01530, EC 5.3.1.13). Catalysed by arabinose-5-phosphate isomerase: Bcenmc03_2797.
Step 2: D-Arabinose 5-phosphate => 3-Deoxy-D-manno-octulosonate 8-phosphate. 3-Deoxy-D-manno-octulosonate 8-phosphate + Orthophosphate <=> Phosphoenolpyruvate + D-Arabinose 5-phosphate + H2O (R03254, EC 2.5.1.55). Catalysed by 2-dehydro-3-deoxyphosphooctonate aldolase (KDO 8-P synthase): Bcenmc03_2126.
Step 3: 3-Deoxy-D-manno-octulosonate 8-phosphate => 3-Deoxy-D-manno-octulosonate. 3-Deoxy-D-manno-octulosonate 8-phosphate + H2O <=> 3-Deoxy-D-manno-octulosonate + Orthophosphate (R03350, EC 3.1.3.45). Catalysed by 3-deoxy-D-manno-octulosonate 8-phosphate phosphatase (KDO 8-P phosphatase): Bcenmc03_2798.
Step 4: 3-Deoxy-D-manno-octulosonate => CMP-3-deoxy-D-manno-octulosonate. CTP + 3-Deoxy-D-manno-octulosonate <=> Diphosphate + CMP-3-deoxy-D-manno-octulosonate (R03351, EC 2.7.7.38). Catalysed by 3-deoxy-manno-octulosonate cytidylyltransferase (CMP-KDO synthetase): Bcenmc03_2571.

[dTDP-L-Rha biosynthesis, Glc-1P => dTDP-L-Rha (module M00793, complete in this genome)]
Step 1: D-Glucose 1-phosphate => dTDP-glucose. dTTP + D-Glucose 1-phosphate <=> Diphosphate + dTDP-glucose (R02328, EC 2.7.7.24). Catalysed by glucose-1-phosphate thymidylyltransferase: Bcenmc03_0843, Bcenmc03_6247.
Step 2: dTDP-glucose => dTDP-4-oxo-6-deoxy-D-glucose. dTDP-glucose <=> dTDP-4-oxo-6-deoxy-D-glucose + H2O (R06513, EC 4.2.1.46). Catalysed by dTDP-glucose 4,6-dehydratase: Bcenmc03_0842, Bcenmc03_6250.
Step 3: dTDP-4-oxo-6-deoxy-D-glucose <=> dTDP-4-dehydro-beta-L-rhamnose (R06514, EC 5.1.3.13). Catalysed by dTDP-4-dehydrorhamnose 3,5-epimerase: Bcenmc03_0844, Bcenmc03_6248.
Step 4: dTDP-4-dehydro-beta-L-rhamnose => dTDP-L-rhamnose. dTDP-L-rhamnose + NADP+ <=> dTDP-4-dehydro-beta-L-rhamnose + NADPH + H+ (R02777, EC 1.1.1.133). Catalysed by dTDP-4-dehydrorhamnose reductase: Bcenmc03_0845, Bcenmc03_6249, Bcenmc03_6598.

[GDP-6-deoxy-Tal biosynthesis, GDP-Man => GDP-6-deoxy-Tal (module M01019, complete in this genome)]
Step 1: GDP-mannose => GDP-4-dehydro-6-deoxy-D-mannose. GDP-mannose <=> GDP-4-dehydro-6-deoxy-D-mannose + H2O (R00888, EC 4.2.1.47). Catalysed by GDPmannose 4,6-dehydratase: Bcenmc03_3559.
Step 2: GDP-4-dehydro-6-deoxy-D-mannose => GDP-6-deoxy-D-talose. GDP-6-deoxy-D-talose + NAD+ <=> GDP-4-dehydro-6-deoxy-D-mannose + NADH + H+ (R03396, EC 1.1.1.135). Catalysed by GDP-6-deoxy-D-talose 4-dehydrogenase: Bcenmc03_3560. Alternatively: GDP-6-deoxy-D-talose + NADP+ <=> GDP-4-dehydro-6-deoxy-D-mannose + NADPH + H+ (R03398, EC 1.1.1.135). Catalysed by GDP-6-deoxy-D-talose 4-dehydrogenase: Bcenmc03_3560.

[Und-P-alpha-L-Ara4N biosynthesis, UDP-Glc => UDP-L-Ara4FN => Und-P-alpha-L-Ara4N (module M00761, partly present)]
Step 1: UDP-glucose => UDP-glucuronate. UDP-glucose + H2O + 2 NAD+ <=> UDP-glucuronate + 2 NADH + 2 H+ (R00286, EC 1.1.1.22). Catalysed by UDPglucose 6-dehydrogenase: Bcenmc03_1010, Bcenmc03_3703.
Step 2: UDP-glucuronate => UDP-L-Ara4O. Reaction R07658. No gene is listed for this step.
Step 3: UDP-L-Ara4O => UDP-L-Ara4N. Reaction R07659. No gene is listed for this step.
Step 4: UDP-L-Ara4N => UDP-L-Ara4FN. Reaction R07660. No gene is listed for this step.
Step 5: UDP-L-Ara4FN => Undecaprenyl phosphate alpha-L-Ara4FN. UDP-L-Ara4FN + di-trans,poly-cis-Undecaprenyl phosphate <=> Undecaprenyl phosphate alpha-L-Ara4FN + UDP (R07661, EC 2.4.2.53). Catalysed by undecaprenyl-phosphate 4-deoxy-4-formamido-L-arabinose transferase: Bcenmc03_1884.
Step 6: Undecaprenyl phosphate alpha-L-Ara4FN => Undecaprenyl phosphate alpha-L-Ara4N. Undecaprenyl phosphate alpha-L-Ara4FN + H2O <=> Undecaprenyl phosphate alpha-L-Ara4N + Formate (R07662, EC 3.5.1.-). Catalysed by undecaprenyl phosphate-alpha-L-ara4FN deformylase: Bcenmc03_1887.

[GDP-DDmanHep biosynthesis, sedoheptulose-7P => GDP-DDmanHep (module M01028, partly present)]
Step 1: Sedoheptulose 7-phosphate <=> D-glycero-alpha-D-manno-Heptose 7-phosphate (R09769, EC 5.3.1.28). Catalysed by D-sedoheptulose 7-phosphate isomerase: Bcenmc03_0272.
Step 2: D-glycero-alpha-D-manno-Heptose 7-phosphate => D-glycero-alpha-D-manno-Heptose 1,7-bisphosphate. Reaction R09770. No gene is listed for this step.
Step 3: D-glycero-alpha-D-manno-Heptose 1,7-bisphosphate => D-glycero-alpha-D-manno-Heptose 1-phosphate. D-glycero-alpha-D-manno-Heptose 1,7-bisphosphate + H2O <=> D-glycero-alpha-D-manno-Heptose 1-phosphate + Orthophosphate (R09771, EC 3.1.3.83). Catalysed by D-glycero-D-manno-heptose 1,7-bisphosphate phosphatase: Bcenmc03_2730, Bcenmc03_6035.
Step 4: D-glycero-alpha-D-manno-Heptose 1-phosphate => GDP-D-glycero-alpha-D-manno-heptose. Reaction R09772. No gene is listed for this step.

[Further reactions]
CDP-4-dehydro-6-deoxy-D-glucose => CDP-4-dehydro-3,6-dideoxy-D-glucose. CDP-4-dehydro-3,6-dideoxy-D-glucose + NAD+ + H2O <=> CDP-4-dehydro-6-deoxy-D-glucose + NADH + H+ (R03391, EC 1.17.1.1). Catalysed by CDP-4-dehydro-6-deoxyglucose reductase, E3: Bcenmc03_2515.
CDP-4-dehydro-6-deoxy-D-glucose => CDP-4-dehydro-3,6-dideoxy-D-glucose. CDP-4-dehydro-3,6-dideoxy-D-glucose + NADP+ + H2O <=> CDP-4-dehydro-6-deoxy-D-glucose + NADPH + H+ (R03392, EC 1.17.1.1). Catalysed by CDP-4-dehydro-6-deoxyglucose reductase, E3: Bcenmc03_2515.
dTDP-4-oxo-6-deoxy-D-glucose => dTDP-4-amino-4,6-dideoxy-D-glucose. dTDP-4-amino-4,6-dideoxy-D-glucose + 2-Oxoglutarate <=> dTDP-4-oxo-6-deoxy-D-glucose + L-Glutamate (R02773, EC 2.6.1.33). Catalysed by dTDP-4-amino-4,6-dideoxy-D-glucose transaminase: Bcenmc03_0219.
UDP-N-acetyl-alpha-D-glucosamine <=> UDP-N-acetyl-D-mannosamine (R00420, EC 5.1.3.14). Catalysed by UDP-N-acetylglucosamine 2-epimerase (non-hydrolysing): Bcenmc03_1316.
D-Mannose 1-phosphate <=> GDP-mannose. GTP + D-Mannose 1-phosphate <=> Diphosphate + GDP-mannose (R00885, EC 2.7.7.13). Catalysed by mannose-1-phosphate guanylyltransferase / mannose-6-phosphate isomerase: Bcenmc03_0737, Bcenmc03_0850, Bcenmc03_3310, Bcenmc03_3705.
D-Glucose 1-phosphate <=> UDP-glucose. UTP + D-Glucose 1-phosphate <=> Diphosphate + UDP-glucose (R00289, EC 2.7.7.9). Catalysed by UTP--glucose-1-phosphate uridylyltransferase: Bcenmc03_1418, Bcenmc03_3552.
N-Acetyl-alpha-D-glucosamine 1-phosphate => UDP-N-acetyl-alpha-D-glucosamine. UTP + N-Acetyl-alpha-D-glucosamine 1-phosphate <=> Diphosphate + UDP-N-acetyl-alpha-D-glucosamine (R00416, EC 2.7.7.23). Catalysed by bifunctional UDP-N-acetylglucosamine pyrophosphorylase / glucosamine-1-phosphate N-acetyltransferase: Bcenmc03_3001.

[Modules complete in this genome]
CMP-KDO biosynthesis, ribulose-5P => CMP-KDO (M00063)
ADP-LDmanHep biosynthesis, sedoheptulose-7P => ADP-LDmanHep (M00064)
dTDP-L-Rha biosynthesis, Glc-1P => dTDP-L-Rha (M00793)
GDP-6-deoxy-Tal biosynthesis, GDP-Man => GDP-6-deoxy-Tal (M01019)
